Pathway: Sulfur relay system - Alcaligenes faecalis ZD02
KEGG pathway afa04122
Organism: Alcaligenes faecalis ZD02 (Prokaryotes > Bacteria > Betaproteobacteria > Alcaligenes)
Genes are placed on KEGG's reference pathway by orthology. The organism may not use every step.
Class: Genetic Information Processing > Folding, sorting and degradation

## Interactions and regulation (reference wiring, genes placed by orthology)
* Key: -> activation, -| inhibition, => induced expression, =| repressed expression, --- binding, -+- dissociation, ..> indirect effect, -/- lost interaction, ... state change.
* UZ73_16970 [iscS] -> UZ73_05130 [TST]/UZ73_15190 [TST]
* UZ73_16970 [iscS] -> UZ73_01980 [tusA]
* UZ73_07280 [moaD]/UZ73_17440 [moaD] --- UZ73_13065 [moeB]/UZ73_17430 [moeZR]
* UZ73_07280 [moaD]/UZ73_17440 [moaD] -> UZ73_07285 [MOCS2B]
* UZ73_16970 [iscS] -> UZ73_13065 [moeB]/UZ73_17430 [moeZR]

## Genes
* UZ73_16970: cysteine desulfurase [K04487; EC 2.8.1.7]
* UZ73_05130: 3-mercaptopyruvate sulfurtransferase [K01011; EC 2.8.1.1, 2.8.1.2]
* UZ73_15190: sulfurtransferase [K01011; EC 2.8.1.1, 2.8.1.2]
* UZ73_01980: hypothetical protein [K04085; EC 2.8.1.-]
* mnmA (UZ73_02740): tRNA-specific 2-thiouridylase [K00566; EC 2.8.1.13]
* UZ73_07285: molybdenum cofactor biosynthesis protein MoaE [K03635; EC 2.8.1.12]
* UZ73_07305: cyclic pyranopterin phosphate synthase MoaA [K03639; EC 4.1.99.22]
* UZ73_07280: molybdopterin synthase sulfur carrier subunit [K03636]
* UZ73_17440: molybdopterin synthase sulfur carrier subunit [K03636]
* UZ73_13065: molybdopterin biosynthesis protein MoeB [K21029; EC 2.7.7.80]
* UZ73_17430: molybdopterin biosynthesis-like protein MoeZ [K21147; EC 2.7.7.80, 2.7.7.-, 2.8.1.11, 2.8.1.-]
* UZ73_07275: cyclic pyranopterin monophosphate synthase accessory protein [K03637; EC 4.6.1.17]
* UZ73_06935: hypothetical protein [K03831; EC 2.7.7.75]
* UZ73_07290: molybdenum cofactor biosynthesis protein [K03638; EC 2.7.7.75]
* UZ73_08055: thiamine biosynthesis protein ThiS [K03154]
* UZ73_17435: peptidase [K21140; EC 3.13.1.6]
